L-phenylalanine biosynthesis in Psychrobacter cryohalolentis K5

Class: Amino-acid biosynthesis. Proteins placed by automatic annotation (unreviewed entries).

Sub-pathway: phenylpyruvate from prephenate
Step 1 of 1: prephenate dehydratase (EC 4.2.1.51); chorismate mutase (EC 5.4.99.5). Genes: Pcryo_1204 (Q1QBG8)
  prephenate + H(+) = 3-phenylpyruvate + CO2 + H2O [RHEA:21648]
  chorismate = prephenate [RHEA:13897]
